# Protein biosynthesis > ribosome biogenesis > large ribosomal subunit (LSU) > LSU proteome > component RPL18a

Organism: Elaeis guineensis
Source: MapMan bin assignment (PLAZA 5.0)

Genes assigned to this bin (4):
- p5.00_sc00254_p0016
- p5.00_sc00065_p0010
- p5.00_sc00076_p0097
- p5.00_sc00017_p0285

Identifier: 17.1.2.1.19
Parent bin: Protein biosynthesis > ribosome biogenesis > large ribosomal subunit (LSU) > LSU proteome
